Sec pathway in Chlorobaculum tepidum TLS

Genome GCF_000006985.1 (Chlorobiota); 6 of 9 orthologous groups present.

- SecA, Preprotein translocase subunit SecA (COG0653): AYT24_RS05605 (WP_010932908.1, 1031 aa)
- SecE, Preprotein translocase subunit SecE (COG0690): AYT24_RS00755 (WP_010931843.1, 63 aa)
- SecY, Preprotein translocase subunit SecY (COG0201): AYT24_RS09830 (WP_010933822.1, 441 aa)
- Srp, Signal recognition particle GTPase Srp/Ffh (COG0541): AYT24_RS05285 (WP_010932839.1, 449 aa)
- FtsY, Signal recognition particle GTPase FtsY (COG0552): AYT24_RS01025 (WP_010931894.1, 316 aa)
- YidC, Membrane protein insertase Oxa1/YidC/SpoIIIJ (COG0706): AYT24_RS00030 (WP_010931700.1, 590 aa)
Not found in this genome: SecB (COG1952), SecG (COG1314), Oxa1 (COG1422)
